One subsystem of EMBL GEMs Shewanella sediminis HAW EB3, a genome-scale metabolic model of Shewanella sediminis HAW EB3: 4 reactions and 3 genes.
The model file names no subsystems; reactions are grouped by the subsystem or pathway that their identifiers have in BiGG, VMH, KEGG or MetaCyc, so a group may be only a fragment of its pathway.

1. FMNH2 dependent monooxygenase
   Reduced FMN + O2 + Taurine => Aminoacetaldehyde + FMN + H+ + H2O + Sulfite  (cytosol)

2. Aminoacetaldehyde oxidation
   Aminoacetaldehyde + H2O + NAD+ => Glycine + 2 H+ + NADH  (cytosol)
   Genes: WP_012142630.1

3. Sulfite reductase (NADPH2), EC 1.8.1.2
   5 H+ + 3 NADPH + Sulfite => 3 H2O + Hydrogen sulfide + 3 NADP+  (cytosol)
   Genes: WP_012144141.1 and WP_041422349.1

4. Thiosulfate Reductase, EC 2.8.1.3
   2 Reduced glutathione + Thiosulfate <=> Oxidized glutathione + Hydrogen sulfide + Sulfite  (cytosol)

Subsystem: Sulfur metabolism